Pathway: Propanoate metabolism - Flavobacterium acetivorans
KEGG pathway fav00640
Organism: Flavobacterium acetivorans (Prokaryotes > Bacteria > Bacteroidota > Flavobacterium)
Genes are placed on KEGG's reference pathway by orthology. The organism may not use every step.
Only part of this genome's gene assignments is listed here.
Class: Metabolism > Carbohydrate metabolism

Reactions:
* Propanoyl-CoA => (S)-Methylmalonyl-CoA. ATP + Propanoyl-CoA + HCO3- <=> ADP + Orthophosphate + (S)-Methylmalonyl-CoA (R01859, EC 6.4.1.3). Catalysed by propionyl-CoA carboxylase beta subunit: LNP19_08265.
* (S)-Methylmalonyl-CoA <=> (R)-Methylmalonyl-CoA. (R)-Methylmalonyl-CoA <=> (S)-Methylmalonyl-CoA (R02765, EC 5.1.99.1). Catalysed by methylmalonyl-CoA/ethylmalonyl-CoA epimerase: mce (LNP19_03305).
* Propanoyl-CoA <=> Propionyladenylate. Propionyladenylate + CoA <=> AMP + Propanoyl-CoA (R00926, EC 6.2.1.1). Catalysed by acetyl-CoA synthetase: acs (LNP19_12320).
* Propionyladenylate <=> Propanoate. ATP + Propanoate <=> Diphosphate + Propionyladenylate (R01354, EC 6.2.1.1). Catalysed by acetyl-CoA synthetase: acs.
* Propanoyl phosphate <=> Propanoyl-CoA. Propanoyl-CoA + Orthophosphate <=> Propanoyl phosphate + CoA (R00921, EC 2.3.1.8). Catalysed by phosphate acetyltransferase: pta (LNP19_14000).
* Thiamin diphosphate + 2-Oxobutanoate => 2-(alpha-Hydroxypropyl)thiamine diphosphate. 2-Oxobutanoate + Thiamin diphosphate <=> 2-(alpha-Hydroxypropyl)thiamine diphosphate + CO2 (R10996, EC 1.2.4.4). Catalysed by 2-oxoisovalerate dehydrogenase E1 component: LNP19_12370.
* 2-(alpha-Hydroxypropyl)thiamine diphosphate + Enzyme N6-(lipoyl)lysine <=> Enzyme N6-(S-propyldihydrolipoyl)lysine + Thiamin diphosphate (R10997, EC 1.2.4.4). Catalysed by 2-oxoisovalerate dehydrogenase E1 component: LNP19_12370.
* Enzyme N6-(dihydrolipoyl)lysine => Enzyme N6-(lipoyl)lysine. Enzyme N6-(dihydrolipoyl)lysine + NAD+ <=> Enzyme N6-(lipoyl)lysine + NADH + H+ (R07618, EC 1.8.1.4). Catalysed by dihydrolipoyl dehydrogenase: lpdA (LNP19_09000), lpdA (LNP19_14150).
* Acetyl-CoA => Malonyl-CoA. ATP + Acetyl-CoA + HCO3- <=> ADP + Orthophosphate + Malonyl-CoA (R00742, EC 6.4.1.2). Catalysed by acetyl-CoA carboxylase, biotin carboxylase subunit: accC (LNP19_03150); acetyl-CoA carboxylase carboxyl transferase subunit beta: accD (LNP19_02670); acetyl-CoA carboxylase biotin carboxyl carrier protein: accB (LNP19_03155).
* Succinate <=> Succinyl-CoA. ATP + Succinate + CoA <=> ADP + Orthophosphate + Succinyl-CoA (R00405, EC 6.2.1.5). Catalysed by succinyl-CoA synthetase alpha subunit: sucD (LNP19_12045); succinyl-CoA synthetase beta subunit: sucC (LNP19_07840).
* Glycerone phosphate => Methylglyoxal. Glycerone phosphate <=> Methylglyoxal + Orthophosphate (R01016, EC 4.2.3.3). Catalysed by methylglyoxal synthase: LNP19_14215.
